Iron-sulfur cluster biosynthesis in Neolentinus lepideus HHB14362 ss-1

Class: Cofactor biosynthesis. Proteins placed by automatic annotation (unreviewed entries).

Other members. Genes: NEOLEDRAFT_1074843 (A0A165PAS1)
